Organism: Sapajus apella. Proteins placed by automatic annotation (unreviewed entries).

Sub-pathway: dTMP from thymine
Step 1 of 2: thymidine phosphorylase (EC 2.4.2.4); pyrimidine-nucleoside phosphorylase (EC 2.4.2.2). Genes: TYMP (A0A6J3GV18)
  thymidine + phosphate = 2-deoxy-alpha-D-ribose 1-phosphate + thymine [RHEA:16037]

Pathway: dTMP biosynthesis via salvage pathway (pyrimidine metabolism) in Sapajus apella.
